Organism: Candidatus Pseudoramibacter fermentans. Proteins placed by automatic annotation (unreviewed entries).

Sub-pathway: alpha-ribazole from 5,6-dimethylbenzimidazole
Step 1 of 2: nicotinate-nucleotide--dimethylbenzimidazole phosphoribosyltransferase (EC 2.4.2.21). Genes: cobT (FRC53_07820, A0A6L5GSR3)
  5,6-dimethylbenzimidazole + nicotinate beta-D-ribonucleotide = alpha-ribazole 5'-phosphate + nicotinate + H(+) [RHEA:11196]

Pathway: alpha-ribazole biosynthesis (nucleoside biosynthesis) in Candidatus Pseudoramibacter fermentans.
